Organism: Arabidopsis thaliana
Source: PlantRegMap
Method: promoter scan with the factor's binding motif, no further support

Genes with the motif in their promoter (223):
HO4 AT1G67855 YSL7 AT1G03290 AT1G79660 AT4G11970 FH6 CYP71B3 NDB3 AT1G05670 AT1G49900 AT5G53490 AT3G52320 AT2G36695 AT1G34490 AGL51 AT1G22660 ROD1 HEMA3 ZR3 ERO1 MBF1A FAH2 AT2G05330 AT1G49032
PUT1 AT3G58210 AT4G30872 RLP50 AT1G43010 AT1G50100 RLP20 AT4G11390 AT4G11910 AT1G65150 ATMG00450 AT3G11385 AT1G65160 AT3G58820 AT5G42410 AT3G08520 BUD2 CNGC16 AT1G67680 AT4G17270 AT5G04980 APY1 SIGA ADT4 AT5G15570
AT1G65120 AT4G17700 AT1G04171 AT3G15830 AT4G16050 CDC25 AT5G49560 AT1G05615 AT4G10450 CYP76C2 AT3G17150 AT5G03452 AT4G10507 AT1G75150 AT3G52050 AT1G55210 NAC027 AT5G46670 AT1G75160 AT3G22440 CRK36 FAB1B AT3G49190 PRA1.A3 AT1G55280
AT1G52315 AT4G12840 AT5G24040 AT4G19580 HEMA2 AT1G56270 AT2G24550 AT3G12410 AT2G03610 DGK5 AT3G11350 AT2G15130 AT1G64850 AT3G13500 AT3G13525 AT1G07030 AZI1 CYP86C2 AT4G39670 AT5G44630 bZIP68 NTL FRS6 AT4G22310 AT2G33620
AT1G76910 AT2G13980 AT3G02910 AT2G41150 AT5G42510 AT1G65170 AT1G55820 AT1G29960 RNEE/G PHB7 AT1G32140 AT4G38560 AGL83 ATA27 AT2G15128 AT1G21529 AT1G50870 AT1G58050 AT4G37409 MIR822 RAD23B UGT85A7 AT4G38552 ILL5 PEX11A
AT5G25430 AT1G01453 AT2G18330 AT3G63290 AT4G05240 AT1G28700 AT3G05350 GAD5 AT1G76994 AT4G10613 AT5G03450 SERAT2;1 AT3G21781 AT1G53380 AT3G49055 AT2G22650 PRS2 AT4G05270 AT5G35945 AAE7 AT2G39855 URH2 SDR4 BETAG4 AT5G51500
AT5G59930 ABH1 AT5G53380 CYP93D1 PHB5 AT4G05380 AT3G58877 SK42 AT5G51260 AT4G16745 AT4G29550 AT4G12850 AT2G23230 AMY1 AT1G18210 AT5G05330 AT2G22660 RAB18 LPPepsilon2 AT2G24480 UPL7 AT1G67690 AT4G05540 AT4G02230 CPK14
ATTPS6 AT4G36610 AT2G29930 AT5G64110 MES8 AT5G18090 AT5G01440 AT4G08360 AT1G03545 AT4G12190 AT1G48953 RGP3 AT3G09570 AT4G09690 AT2G18980 AT1G34520 AT3G45950 PLP3b AT1G49800 BZIP49 AT2G22520 AT1G58055 AT4G17940 AT4G05265 FHY1
AT3G11415 AT1G23465 AT2G26800 GME AT1G61880 AT5G57080 AT3G28950 AT2G15320 AT3G01850 DEG3 AT3G17140 AT5G42570 AT4G11385 PYR6 TRM23 AT1G27000 AT3G52040 AT3G50674 ASIL2 AT3G14830 EDL3 YUC8 AT2G42670

Regulon: NAM targets
Transcription factor gene: AT1G52880
Family: NAC
Product: NAC (No Apical Meristem) domain transcriptional regulator superfamily protein
